# Multi-process regulation > Programmed Cell Death (PCD) system > vacuole-mediated cell death

Organism: Oryza alta
Source: MapMan bin assignment (PLAZA 5.0)

Multi-process regulation > Programmed Cell Death (PCD) system > vacuole-mediated cell death > cysteine proteinase (VPE) (7):
- GWHGAZTO003407
- GWHGAZTO071422
- GWHGAZTO080329
- GWHGAZTO085388
- GWHGAZTO019757
- GWHGAZTO030673
- GWHGAZTO055764

Multi-process regulation > Programmed Cell Death (PCD) system > vacuole-mediated cell death > metacaspase-like regulator (MCP1) (9):
- GWHGAZTO062122
- GWHGAZTO074494
- GWHGAZTO074497
- GWHGAZTO024375
- GWHGAZTO074492
- GWHGAZTO024380
- GWHGAZTO009861
- GWHGAZTO074496
- GWHGAZTO024373

Multi-process regulation > Programmed Cell Death (PCD) system > vacuole-mediated cell death > metacaspase-like regulator (MCP2) (10):
GWHGAZTO005506, GWHGAZTO010320, GWHGAZTO013563, GWHGAZTO035550, GWHGAZTO035551, GWHGAZTO057838, GWHGAZTO062532, GWHGAZTO065511, GWHGAZTO084463, GWHGAZTO084465

Multi-process regulation > Programmed Cell Death (PCD) system > vacuole-mediated cell death > cysteine protease (XCP) (4):
GWHGAZTO020423, GWHGAZTO032392, GWHGAZTO059459, GWHGAZTO072069

Identifier: 27.2.4
Parent bin: Multi-process regulation > Programmed Cell Death (PCD) system
Child terms with annotated genes: Multi-process regulation > Programmed Cell Death (PCD) system > vacuole-mediated cell death > cysteine proteinase (VPE) (7); Multi-process regulation > Programmed Cell Death (PCD) system > vacuole-mediated cell death > metacaspase-like regulator (MCP1) (9); Multi-process regulation > Programmed Cell Death (PCD) system > vacuole-mediated cell death > metacaspase-like regulator (MCP2) (10); Multi-process regulation > Programmed Cell Death (PCD) system > vacuole-mediated cell death > cysteine protease (XCP) (4)
